MapMan bin: 15 > 3 > 3
Species: Solanum tuberosum
Database: MapMan bin assignment (Mercator4 v7, UniTato)
Identifier: 15.3.3
Parent bin: RNA processing > pre-tRNA splicing

Genes assigned to this bin (1):
- Soltu.DM.01G031860
